Pathway: Lysine biosynthesis - Pyrococcus kukulkanii
KEGG pathway pyc00300
Organism: Pyrococcus kukulkanii (Prokaryotes > Archaea > Methanobacteriota > Pyrococcus)
The steps and any description are KEGG's general ones. This genome's genes are matched to them by orthology.
Only part of this genome's gene assignments is listed here.
Class: Metabolism > Amino acid metabolism

## Reactions
  L-Aspartate 4-semialdehyde => (2S,4S)-4-Hydroxy-2,3,4,5-tetrahydrodipicolinate. L-Aspartate 4-semialdehyde + Pyruvate <=> (2S,4S)-4-Hydroxy-2,3,4,5-tetrahydrodipicolinate + H2O (R10147, EC 4.3.3.7). Catalysed by 4-hydroxy-tetrahydrodipicolinate synthase: TQ32_04150.
  N-Succinyl-LL-2,6-diaminoheptanedioate => LL-2,6-Diaminoheptanedioate. N-Succinyl-LL-2,6-diaminoheptanedioate + H2O <=> Succinate + LL-2,6-Diaminoheptanedioate (R02734, EC 3.5.1.18). Catalysed by succinyl-diaminopimelate desuccinylase: TQ32_05500.
